A KEGG organism pathway
Organism: Lachnoclostridium sp. YL32 (Prokaryotes > Bacteria > Clostridia > Lachnoclostridium)
Derived from the reference map by orthology, which does not show that the pathway is active here.

Reactions
  Acetoacetyl-CoA => Acetyl-CoA. 2 Acetyl-CoA <=> CoA + Acetoacetyl-CoA (R00238, EC 2.3.1.9). Catalysed by acetyl-CoA C-acetyltransferase: A4V08_15580, A4V08_16630, A4V08_31440.
  Enzyme N6-(dihydrolipoyl)lysine => Enzyme N6-(lipoyl)lysine. Enzyme N6-(dihydrolipoyl)lysine + NAD+ <=> Enzyme N6-(lipoyl)lysine + NADH + H+ (R07618, EC 1.8.1.4). Catalysed by dihydrolipoyl dehydrogenase: A4V08_18425, A4V08_22795.
  (S)-5-Amino-3-oxohexanoic acid => Acetoacetate + L-3-Aminobutyryl-CoA. (S)-5-Amino-3-oxohexanoic acid + Acetyl-CoA <=> L-3-Aminobutyryl-CoA + Acetoacetate (R10564, EC 2.3.1.247). Catalysed by 3-keto-5-aminohexanoate cleavage enzyme: A4V08_13590.
  D-Lysine <=> 6-Amino-2-oxohexanoate. D-Lysine + 2-Oxo acid <=> 6-Amino-2-oxohexanoate + D-Amino acid (R02851, EC 2.6.1.21). Catalysed by D-alanine transaminase: A4V08_09160.

Name of this pathway: Lysine degradation - Lachnoclostridium sp. YL32
KEGG pathway lacy00310
Class: Metabolism > Amino acid metabolism
